EMBL GEMs Lactobacillus curieae CCTCC M 2011381: Inorganic Ion Transport and Metabolism
Organism: Lactobacillus curieae CCTCC M 2011381
16 reactions and 8 genes.
The model file names no subsystems; reactions are grouped by the subsystem or pathway that their identifiers have in BiGG, VMH, KEGG or MetaCyc, so a group may be only a fragment of its pathway.

- Calcium [cytosol] + Sodium [periplasm] <=> Sodium [cytosol] + Calcium [periplasm]. Calcium / sodium antiporter (1:1), no gene assigned.
- Cadmium [periplasm] => Cadmium [cytosol]. Cadmium (+2) transport in via permease (no H+), no gene assigned.
- H+ [cytosol] + 2 Chloride [periplasm] => 2 Chloride [cytosol] + H+ [periplasm]. Chloride transport out via proton antiport (2:1) (periplasm), encoded by WP_035166263.1 or WP_035167476.1.
- 4 Cu+ + 4 H+ + O2 => 4 Cu2+ + 2 H2O in the periplasm. Cuprous Oxidase (Cu+1) (EC 1.16.3), encoded by WP_035167712.1.
- Cu2+ [periplasm] => Cu2+ [cytosol]. Copper transport in via permease (no H+), no gene assigned.
- ATP [cytosol] + Cu2+ [cytosol] + H2O [cytosol] => ADP [cytosol] + H+ [cytosol] + Phosphate [cytosol] + Cu2+ [periplasm]. Copper (Cu+2) ABC transporter (periplasm) (EC 3.6.3.4), encoded by WP_035165958.1.
- 4 Fe2+ + 4 H+ + O2 => 4 Fe3+ + 2 H2O in the periplasm. Ferroxidase (EC 1.16.3.1), encoded by WP_035167712.1.
- Hydrogen sulfide + 2 O2 => 2 H+ + Sulfate in the cytosol. Hydrogen sulfide oxidation, no gene assigned.
- Potassium [cytosol] + H+ [periplasm] => H+ [cytosol] + Potassium [periplasm]. Potassium transport out via proton antiport (periplasm), encoded by WP_035166559.1.
- ATP [cytosol] + H2O [cytosol] + Magnesium [periplasm] => ADP [cytosol] + H+ [cytosol] + Magnesium [cytosol] + Phosphate [cytosol]. Magnesium (Mg+2) ABC transporter (ubtake, periplasm) (EC 3.6.3.2), encoded by WP_035167643.1.
- Sodium [cytosol] + H+ [periplasm] => H+ [cytosol] + Sodium [periplasm]. Sodium transport out via proton antiport (cytoplasm to periplasm), encoded by WP_035166559.1.
- Ammonium [periplasm] <=> Ammonium [cytosol]. Ammonia reversible transport (periplasm), encoded by WP_035166392.1 (can also be spontaneous).
- Nitric oxide [periplasm] <=> Nitric oxide [cytosol]. NO transport (diffusion), spontaneous (no gene).
- O2 [periplasm] <=> O2 [cytosol]. O2 transport via diffusion (periplasm), spontaneous (no gene).
- ATP [cytosol] + H2O [cytosol] + Zinc [cytosol] => ADP [cytosol] + H+ [cytosol] + Phosphate [cytosol] + Zinc [periplasm]. Zinc (Zn+2) ABC transporter, efflux (periplasm) (EC 3.6.3.5), encoded by WP_035166426.1.
- Zinc [periplasm] => Zinc [cytosol]. Zinc transport in via permease (no H+), no gene assigned.

Genes: WP_035166263.1, WP_035167476.1, WP_035167712.1, WP_035165958.1, WP_035166559.1, WP_035167643.1, WP_035166392.1, WP_035166426.1